NADH dehydrogenase in Thermocrinis albus DSM 14484

Genome GCF_000025605.1 (Aquificota); 14 of 15 orthologous groups present.

- NuoB, NADH:ubiquinone oxidoreductase 20 kD subunit (chain B) or related Fe-S oxidoreductase (COG0377; EC 7.1.1.2): THAL_RS01880 (WP_012991420.1, 178 aa)
- NuoD, NADH:ubiquinone oxidoreductase 49 kD subunit (chain D) (COG0649; EC 7.1.1.2): THAL_RS01875 (WP_012991419.1, 585 aa), THAL_RS06180 (WP_012992250.1, 572 aa)
- NuoK, NADH:ubiquinone oxidoreductase subunit 11 or 4L (chain K) (COG0713; EC 7.1.1.2): THAL_RS06155 (WP_041434244.1, 93 aa), THAL_RS06200 (WP_012992254.1, 102 aa)
- NuoA, NADH:ubiquinone oxidoreductase subunit 3 (chain A) (COG0838; EC 7.1.1.2): THAL_RS01885 (WP_012991421.1, 118 aa), THAL_RS06175 (WP_012992249.1, 123 aa)
- NuoJ, NADH:ubiquinone oxidoreductase subunit 6 (chain J) (COG0839; EC 7.1.1.2): THAL_RS06150 (WP_245522258.1, 160 aa), THAL_RS06195 (WP_012992253.1, 176 aa)
- NuoC, NADH:ubiquinone oxidoreductase 27 kD subunit (chain C) (COG0852; EC 7.1.1.2): THAL_RS01875 (WP_012991419.1, 585 aa), THAL_RS06180 (WP_012992250.1, 572 aa)
- NuoH, NADH:ubiquinone oxidoreductase subunit 1 (chain H) (COG1005; EC 7.1.1.2): THAL_RS01870 (WP_012991418.1, 337 aa), THAL_RS06185 (WP_012992251.1, 348 aa)
- NuoN, NADH:ubiquinone oxidoreductase subunit 2 (chain N) (COG1007; EC 7.1.1.2): THAL_RS06170 (WP_012992248.1, 481 aa), THAL_RS06215 (WP_012992257.1, 462 aa)
- NuoM, NADH:ubiquinone oxidoreductase subunit 4 (chain M) (COG1008; EC 7.1.1.2): THAL_RS06165 (WP_012992247.1, 501 aa), THAL_RS06210 (WP_012992256.1, 491 aa)
- NuoL, Membrane H+-translocase/NADH:ubiquinone oxidoreductase subunit 5 (chain L)/Multisubunit Na+/H+ antiporter, MnhA subunit (COG1009; EC 7.1.1.2): THAL_RS01250 (WP_012991296.1, 759 aa), THAL_RS06160 (WP_012992246.1, 632 aa), THAL_RS06205 (WP_041434245.1, 604 aa)
- NuoG, NADH dehydrogenase/NADH:ubiquinone oxidoreductase 75 kD subunit (chain G) (COG1034; EC 7.1.1.2): THAL_RS00130 (WP_012991072.1, 636 aa)
- NuoI, Formate hydrogenlyase subunit 6/NADH:ubiquinone oxidoreductase 23 kD subunit (chain I) (COG1143; EC 7.1.1.2): THAL_RS06145 (WP_012992243.1, 201 aa), THAL_RS06190 (WP_012992252.1, 208 aa)
- NuoF, NADH:ubiquinone oxidoreductase, NADH-binding 51 kD subunit (chain F) (COG1894; EC 7.1.1.2): THAL_RS04820 (WP_012991984.1, 425 aa)
- NuoE, NADH:ubiquinone oxidoreductase 24 kD subunit (chain E) (COG1905; EC 7.1.1.2): THAL_RS04815 (WP_012991983.1, 154 aa)
Not found in this genome: NDUFA12 (COG3761)
